A KEGG organism pathway
Organism: Tenacibaculum mesophilum (Prokaryotes > Bacteria > Bacteroidota > Tenacibaculum)
Projected from a reference pathway through KEGG orthologs, so not all of it need apply to this organism.
Only part of this genome's gene assignments is listed here.

## Interactions and regulation (reference wiring, genes placed by orthology)
* Key: -> activation, -| inhibition, => induced expression, =| repressed expression, --- binding, -+- dissociation, ..> indirect effect, -/- lost interaction, ... state change.
* blaOXA -| beta-Lactam antibiotics
* beta-Lactam antibiotics -| F9Y86_06785 [mrcA]/F9Y86_07235 [mrcA]; mrdA; F9Y86_05515 [ftsI]; F9Y86_05400 [acrB]

## Genes
* F9Y86_02325: serine hydrolase [K01207; EC 3.2.1.52]
* F9Y86_05515: PASTA domain-containing protein [K03587; EC 3.4.16.4]
* F9Y86_06785: penicillin-binding protein [K05366; EC 2.4.99.28, 3.4.16.4]
* F9Y86_07235: penicillin-binding protein [K05366; EC 2.4.99.28, 3.4.16.4]
* mrdA (F9Y86_05285): penicillin-binding protein 2 [K05515; EC 3.4.16.4]
* blaOXA (F9Y86_01720): class D beta-lactamase [K17838; EC 3.5.2.6]
* F9Y86_05400: AcrB/AcrD/AcrF family protein [K18138]

The pathway described above: beta-Lactam resistance - Tenacibaculum mesophilum
KEGG pathway tmp01501
Class: Human Diseases > Drug resistance: antimicrobial
